MapMan bin: RNA processing > organelle machinery > pre-RNA splicing > mitochondrial RNA splicing > splicing factor (MISF26)
Species: Oryza sativa Japonica Group
Database: MapMan bin assignment (MapMan store resource 541)
Identifier: 16.6.1.2.11
Parent bin: RNA processing > organelle machinery > pre-RNA splicing > mitochondrial RNA splicing

Genes assigned to this bin (1):
- LOC4327638 (pentatricopeptide repeat-containing protein At1g66345, mitochondrial)
